Pathway: Phenylalanine metabolism - Methanotorris igneus
KEGG pathway mig00360
Organism: Methanotorris igneus (Prokaryotes > Archaea > Methanobacteriota > Methanotorris)
The steps and any description are KEGG's general ones. This genome's genes are matched to them by orthology.
Only part of this genome's gene assignments is listed here.
Class: Metabolism > Amino acid metabolism

Reactions:
* Phenylpyruvate <=> L-Phenylalanine. L-Phenylalanine + 2-Oxoglutarate <=> Phenylpyruvate + L-Glutamate (R00694, EC 2.6.1.1, 2.6.1.9). Catalysed by aspartate aminotransferase: Metig_0044; histidinol-phosphate aminotransferase: Metig_1434.
